Pathway: Integrated stress response (ISR) signaling pathway - Bacillus kandeliae
KEGG pathway bkn04156
Organism: Bacillus kandeliae (Prokaryotes > Bacteria > Bacilli > Bacillus)
Genes are placed on KEGG's reference pathway by orthology. The organism may not use every step.
Only part of this genome's gene assignments is listed here.
Class: Cellular Processes > Cell growth and death

Genes:
* dnaK (WDJ61_12565): molecular chaperone DnaK [K04043]
* groL (WDJ61_02460): chaperonin GroEL [K04077; EC 5.6.1.7]
